Cysteine and methionine metabolism in unclassified Lachnospiraceae (metagenomic species pangenome msp_1777)
Subsystem of Gut microbiome atlas model msp_1777, a genome-scale metabolic model of unclassified Lachnospiraceae (metagenomic species pangenome msp_1777). It holds 34 reactions.
The model file names no subsystems; reactions are grouped by the subsystem or pathway that their identifiers have in BiGG, VMH, KEGG or MetaCyc, so a group may be only a fragment of its pathway.

- Acetyl-CoA + L-Serine -> CoA + O-Acetyl-L-serine in the cytosol. serine O-acetyltransferase (EC 2.3.1.30), no gene assigned.
- H2S + O-Acetyl-L-serine -> Acetate + H+ + L-Cysteine in the cytosol. O3-Acetyl-L-serine acetate-lyase (adding hydrogen sulfide) (EC 2.5.1.47, 2.5.1.65, 4.2.99.8), no gene assigned.
- L-Cysteine + O-Acetyl-L-homoserine <-> Acetate + Cystathionine in the cytosol. O-Acetyl-L-homoserine succinate-lyase (adding cysteine) (EC 2.5.1.49, 4.2.99.9), no gene assigned.
- H2O + L-Cysteine -> NH3 + Pyruvate + H2S in the cytosol. L-Cysteine L-homocysteine-lyase (deaminating) (EC 4.1.99.1, 4.4.1.1, 4.4.1.8), no gene assigned.
- H2O + L-Cystine <-> NH3 + Pyruvate + Thiocysteine in the cytosol. L-Cystine Lysteine-lyase (deaminating) (EC 4.4.1.1, 4.4.1.8), no gene assigned.
- H2S + O-Acetyl-L-homoserine -> Acetate + H+ + Homocysteine in the cytosol. O-Acetyl-L-homoserine acetate-lyase (adding methanethiol) (EC 2.5.1.49, 4.2.99.8, 4.2.99.10), no gene assigned.
- 5-Methyltetrahydrofolate + Homocysteine -> L-Methionine + Tetrahydrofolate in the cytosol. 5-Methyltetrahydrofolate:L-homocysteine S-methyltransferase (EC 2.1.1.13, 2.1.1.14), no gene assigned.
- H2O + ATP + L-Methionine <-> Phosphate + PPi + S-Adenosyl-L-methionine in the cytosol. ATP:L-methione S-adenosyltransferase (EC 2.5.1.6), no gene assigned.
- S-Adenosyl-L-methionine + H+ -> CO2 + S-Adenosylmethioninamine in the cytosol. S-Adenosyl-L-methionine carboxy-lyase (EC 4.1.1.50), no gene assigned.
- Putrescine + S-Adenosylmethioninamine -> H+ + 5-Methylthioadenosine + Spermidine in the cytosol. S-Adenosylmethioninamine:putrescine 3-aminopropyltransferase (EC 2.5.1.16), no gene assigned.
- H2O + 5-Methylthioadenosine <-> Adenine + 5-Methylthio-D-ribose in the cytosol. Methylthioadenosine methylthioribohydrolase (EC 3.2.2.16, 3.2.2.9), no gene assigned.
- H2O + S-Adenosyl-homocysteine <-> Adenine + S-Ribosylhomocysteine in the cytosol. S-Adenosyl-L-homocysteine homocysteinylribohydrolase (EC 3.2.2.9), no gene assigned.
- Phosphate + H+ + 5-Methylthioadenosine <-> Adenine + methylthioribose-1-phosphate in the cytosol. 5'-Methylthioadenosine:orthophosphate (EC 2.4.2.28), no gene assigned.
- methylthioribose-1-phosphate <-> methylthioribulose-1-phosphate in the cytosol. 5-Methylthio-5-deoxy-D-ribose-1-phosphate ketol-isomerase (EC 5.3.1.23), no gene assigned.
- methylthioribulose-1-phosphate -> H2O + 2,3-diketo5-methylthio-1-phosphopentane in the cytosol. S-Methyl-5-thio-D-ribulose-1-phosphate hydro-lyase (EC 4.2.1.109), no gene assigned.
- 2,3-diketo5-methylthio-1-phosphopentane <-> H+ + 2-Hydroxy-3-keto-5-methylthiopentenyl-1-phosphate in the cytosol. 2,3-diketo-5-methylthiopentyl-1-phosphate enolase (EC 3.1.3.77), no gene assigned.
- H2O + 2-Hydroxy-3-keto-5-methylthiopentenyl-1-phosphate -> Phosphate + H+ + 1,2-dihydroxy-3-keto-5-methylthiopentene in the cytosol. 2-hydroxy-3-keto-5-methylthiopentenyl-1-phosphate phophatase (EC 3.1.3.77), no gene assigned.
- O2 + 1,2-dihydroxy-3-keto-5-methylthiopentene -> Formate + H+ + 4-methylthio 2-oxobutyrate in the cytosol. 1,2-dihydroxy-5-(methylthio)pent-1-en-3-one:oxygen oxidoreductase (EC 1.13.11.54), no gene assigned.
- L-Glutamate + 4-methylthio 2-oxobutyrate <-> 2-Oxoglutarate + L-Methionine in the cytosol. 2-keto-4-methylthiobutyrate transamination (EC 2.6.1.5, 2.6.1.57), no gene assigned.
- 2-Oxoglutarate + L-Cysteine <-> L-Glutamate + Mercaptopyruvate in the cytosol. L-Cysteine:2-oxoglutarate aminotransferase (EC 2.6.1.3, 2.6.1.1), no gene assigned.
- 2-Oxoglutarate + L-Cysteate <-> L-Glutamate + 3-Sulfopyruvate in the cytosol. L-Cysteate:2-oxoglutarate aminotransferase (EC 2.6.1.1), no gene assigned.
- L-Glutamate + 3-Sulfinopyruvate -> 2-Oxoglutarate + 3-Sulfinoalanine in the cytosol. 3-Sulfino-L-alanine:2-oxoglutarate aminotransferase (EC 2.6.1.1), no gene assigned.
- NADH + H+ + 3-Sulfopyruvate -> NAD + (2R)-3-Sulfolactate in the cytosol. (R)-2-hydroxyacid:NAD+ oxidoreductase (EC 1.1.1.272), no gene assigned.
- NADH + H+ + Mercaptopyruvate -> NAD + 3-Mercaptolactate in the cytosol. 3-Mercaptolactate:NAD+ oxidoreductase (EC 1.1.1.27), no gene assigned.
- H2O + L-Methionine <-> NH3 + 2-Oxobutyrate + MTTL in the cytosol. L-Methionine methanethiol-lyase (deaminating) (EC 4.4.1.11), no gene assigned.
- Spermidine + S-Adenosylmethioninamine -> H+ + 5-Methylthioadenosine + Spermine in the cytosol. S-Adenosylmethioninamine:putrescine 3-aminopropyltransferase (EC 2.5.1.16, 2.5.1.22), no gene assigned.
- S-Adenosyl-L-methionine + DNA cytosine -> S-Adenosyl-homocysteine + H+ + DNA 5-methylcytosine in the cytosol. S-Adenosyl-L-methionine:DNA (cytosine-5-)-methyltransferase (EC 2.1.1.37), no gene assigned.
- H2S + O-Succinyl-L-homoserine -> Succinate + H+ + Homocysteine in the cytosol. O-Succinyl-L-homoserine succinate-lyase (adding cysteine) (EC 2.5.1.48, 4.2.99.9, 2.5.1.-), no gene assigned.
- O2 + L-Cysteine -> H+ + 3-Sulfinoalanine in the cytosol. L-Cysteine:oxygen oxidoreductase (EC 1.13.11.20), no gene assigned.
- Acetyl-CoA + L-Homoserine -> CoA + O-Acetyl-L-homoserine in the cytosol. Acetyl-CoA:L-homoserine O-acetyltransferase (EC 2.3.1.31), no gene assigned.
- H2S2O3 + O-Acetyl-L-homoserine + trdrd -> Acetate + Sulfite + Homocysteine + trdox in the cytosol. O-Acetyl-L-homoserine acetate-lyase (adding methanethiol) (EC 2.5.1.49), no gene assigned.
- Succinyl-CoA + L-Homoserine -> CoA + O-Succinyl-L-homoserine in the cytosol. Succinyl-CoA:L-homoserine O-succinyltransferase (EC 2.3.1.46), no gene assigned.
- H2O + O-Succinyl-L-homoserine -> NH3 + Succinate + H+ + 2-Oxobutyrate in the cytosol. O-Succinyl-L-homoserine succinate-lyase (adding cysteine) (EC 2.5.1.48, 4.2.99.9), no gene assigned.
- H2O + L-Cysteate -> NH3 + Pyruvate + Sulfite in the cytosol. L-cysteate bisulfite-lyase (deaminating) (EC 4.4.1.25), no gene assigned.